Biotin biosynthesis in Acidihalobacter yilgarnensis

Class: Cofactor biosynthesis. Proteins placed by automatic annotation (unreviewed entries).

Sub-pathway: 7,8-diaminononanoate from 8-amino-7-oxononanoate (SAM route)
Step 1 of 1: adenosylmethionine--8-amino-7-oxononanoate transaminase (EC 2.6.1.62). Genes: bioA (BI364_08430, A0A1D8INE1), bioA (BI364_05010, A0A1D8IT44)
  (8S)-8-amino-7-oxononanoate + S-adenosyl-L-methionine = S-adenosyl-4-methylsulfanyl-2-oxobutanoate + (7R,8S)-7,8-diammoniononanoate [RHEA:16861]

Sub-pathway: biotin from 7,8-diaminononanoate
Step 1 of 2: dethiobiotin synthase (EC 6.3.3.3). Genes: bioD (BI364_01480, A0A1D8IK71)
  (7R,8S)-7,8-diammoniononanoate + CO2 + ATP = (4R,5S)-dethiobiotin + ADP + phosphate + 3 H(+) [RHEA:15805]
  (7R,8S)-8-amino-7-(carboxyamino)nonanoate + ATP = (4R,5S)-dethiobiotin + ADP + phosphate + H(+) [RHEA:63684]
Step 2 of 2: biotin synthase (EC 2.8.1.6). Genes: bioB (BI364_00610, A0A1D8IJT8)
  (4R,5S)-dethiobiotin + (sulfur carrier)-SH + 2 reduced [2Fe-2S]-[ferredoxin] + 2 S-adenosyl-L-methionine = (sulfur carrier)-H + biotin + 2 5'-deoxyadenosine + 2 L-methionine + 2 oxidized [2Fe-2S]-[ferredoxin] [RHEA:22060]

Not placed at a step:
Member: malonyl-[acyl-carrier protein] O-methyltransferase (EC 2.1.1.197). Genes: bioC (BI364_01010, A0A1D8IJX7)
  malonyl-[ACP] + S-adenosyl-L-methionine = malonyl-[ACP] methyl ester + S-adenosyl-L-homocysteine [RHEA:17105]
Member: 8-amino-7-oxononanoate synthase (EC 2.3.1.47). Genes: bioF (BI364_00605, A0A1D8IJT5)
  6-carboxyhexanoyl-[ACP] + L-alanine + H(+) = (8S)-8-amino-7-oxononanoate + holo-[ACP] + CO2 [RHEA:42288]
